Organism: Mucilaginibacter gotjawali SA3-7, genome GCF_002355435.1 (Bacteroidota); 6 of 9 orthologous groups of one pathway present.

- SecA, Preprotein translocase subunit SecA (COG0653): MgSA37_RS26955 (WP_096356812.1, 1102 aa)
- SecE, Preprotein translocase subunit SecE (COG0690): MgSA37_RS17600 (WP_096353762.1, 64 aa)
- SecY, Preprotein translocase subunit SecY (COG0201): MgSA37_RS05100 (WP_096350150.1, 445 aa)
- Srp, Signal recognition particle GTPase Srp/Ffh (COG0541): MgSA37_RS25580 (WP_096356333.1, 441 aa)
- FtsY, Signal recognition particle GTPase FtsY (COG0552): MgSA37_RS24155 (WP_096355822.1, 321 aa)
- YidC, Membrane protein insertase Oxa1/YidC/SpoIIIJ (COG0706): MgSA37_RS16555 (WP_096353463.1, 610 aa)
Not found in this genome: SecB (COG1952), SecG (COG1314), Oxa1 (COG1422)

Pathway or system: Sec pathway.
